Organism: Ramlibacter agri. Proteins placed by automatic annotation (unreviewed entries).

Member: UDP-glucose 4-epimerase (EC 5.1.3.2). Genes: galE (HHL11_22635, A0A848HAR5)
  UDP-alpha-D-glucose = UDP-alpha-D-galactose [RHEA:22168]

Pathway: galactose metabolism (carbohydrate metabolism) in Ramlibacter agri.
